Oxidative phosphorylation - Prunus avium (sweet cherry)
KEGG pathway pavi00190
Organism: Prunus avium (sweet cherry) (Eukaryotes > Plants > Eudicots > Rose family)
The steps and any description are KEGG's general ones. This genome's genes are matched to them by orthology.
Class: Metabolism > Energy metabolism

Reactions:
* Succinate + Quinone => Fumarate + Hydroquinone. Quinone + Succinate <=> Hydroquinone + Fumarate (R02164, EC 1.3.5.1). Catalysed by succinate dehydrogenase (ubiquinone) flavoprotein subunit: SDH1-1 (110773605); succinate dehydrogenase (ubiquinone) iron-sulfur subunit: 110755946, 110768786, 110768787.
* Ubiquinone + NADH + H+ => Ubiquinol + NAD+. Ubiquinone + NADH + H+ + 4 H+ <=> Ubiquinol + NAD+ + 4 H+ (R11945, EC 7.1.1.2). Catalysed by NADH dehydrogenase (ubiquinone) Fe-S protein 1: EMB1467 (110771011); NADH dehydrogenase (ubiquinone) Fe-S protein 7: 110744835; NADH dehydrogenase (ubiquinone) Fe-S protein 8: 110770218; NADH dehydrogenase (ubiquinone) flavoprotein 1: CI51 (110753114); NADH dehydrogenase (ubiquinone) flavoprotein 2: 110756227.
* Ubiquinone + Succinate <=> Ubiquinol + Fumarate (R13223, EC 1.3.5.1). Catalysed by succinate dehydrogenase (ubiquinone) flavoprotein subunit: SDH1-1; succinate dehydrogenase (ubiquinone) iron-sulfur subunit: 110755946, 110768786, 110768787.

Other genes on the map:
* FRO1 (110749697): NADH dehydrogenase [ubiquinone] iron-sulfur protein 4, mitochondrial [K03937]
* 110772467: NADH dehydrogenase [ubiquinone] iron-sulfur protein 4, mitochondrial-like [K03937]
* 110769053: NADH dehydrogenase [ubiquinone] iron-sulfur protein 5-B [K03938]
* 110758571: NADH dehydrogenase [ubiquinone] iron-sulfur protein 6, mitochondrial [K03939]
* 110771972: NADH dehydrogenase [ubiquinone] 1 alpha subcomplex subunit 1 [K03945]
* 110748614: NADH dehydrogenase [ubiquinone] 1 alpha subcomplex subunit 2-like [K03946]
* 110766658: NADH dehydrogenase [ubiquinone] 1 alpha subcomplex subunit 2 [K03946]
* 110767579: probable NADH dehydrogenase [ubiquinone] 1 alpha subcomplex subunit 5, mitochondrial [K03949]
* 110764920: NADH dehydrogenase [ubiquinone] 1 alpha subcomplex subunit 6 [K03950]
* 110752306: NADH dehydrogenase [ubiquinone] 1 alpha subcomplex subunit 8-B-like [K03952]
* 110771335: NADH dehydrogenase [ubiquinone] 1 alpha subcomplex subunit 9, mitochondrial [K03953]
* 110748337: acyl carrier protein 1, mitochondrial-like [K03955]
* MTACP2 (110760423): acyl carrier protein 2, mitochondrial [K03955]
* MTACP3 (110768621): acyl carrier protein 3, mitochondrial isoform X1 [K03955]
* MTACP-1 (110769045): acyl carrier protein 1, mitochondrial [K03955]
* 110758615: probable NADH dehydrogenase [ubiquinone] 1 alpha subcomplex subunit 12 [K11352]
* 110750913: NADH dehydrogenase [ubiquinone] 1 alpha subcomplex subunit 13-A [K11353]
* 110762732: NADH dehydrogenase [ubiquinone] 1 beta subcomplex subunit 7 [K03963]
* CIB22 (110750346): NADH dehydrogenase [ubiquinone] 1 beta subcomplex subunit 9 [K03965]
* 110754119: NADH dehydrogenase [ubiquinone] 1 beta subcomplex subunit 10-B [K03966]
* NDB3 (110757961): external alternative NAD(P)H-ubiquinone oxidoreductase B3, mitochondrial [K03885; EC 1.6.5.9]
* 110758708: internal alternative NAD(P)H-ubiquinone oxidoreductase A2, mitochondrial [K03885; EC 1.6.5.9]
* 110770892: internal alternative NAD(P)H-ubiquinone oxidoreductase A1, mitochondrial-like [K03885; EC 1.6.5.9]
* 110772234: external alternative NAD(P)H-ubiquinone oxidoreductase B1, mitochondrial-like [K03885; EC 1.6.5.9]
* 110772258: external alternative NAD(P)H-ubiquinone oxidoreductase B3, mitochondrial-like [K03885; EC 1.6.5.9]
* 110764338: cytochrome b-c1 complex subunit Rieske-4, mitochondrial-like [K00411; EC 7.1.1.8]
* 110768696: cytochrome b-c1 complex subunit Rieske-4, mitochondrial-like [K00411; EC 7.1.1.8]
* 110766094: cytochrome c1-2, heme protein, mitochondrial [K00413]
* 110744793: cytochrome b-c1 complex subunit 6-like [K00416]
* 110766256: cytochrome b-c1 complex subunit 6-like [K00416]
* 110767101: cytochrome b-c1 complex subunit 6 [K00416]
* 110769121: cytochrome b-c1 complex subunit 7-2 [K00417]
* 110753052: cytochrome b-c1 complex subunit 9-like [K00419]
* 110773529: cytochrome b-c1 complex subunit 9-like [K00419]
* COX10 (110765685): protoheme IX farnesyltransferase, mitochondrial [K02257; EC 2.5.1.141]
* 110760008: putative cytochrome c oxidase subunit 5b-like [K02265]
* 110769098: cytochrome c oxidase subunit 5b-2, mitochondrial-like [K02265]
* 110746492: cytochrome c oxidase subunit 6a, mitochondrial [K02266]
* COX6B (110751976): cytochrome c oxidase subunit 6b-1-like [K02267]
* 110760863: cytochrome c oxidase subunit 6b-2 isoform X1 [K02267]
* 110754538: cytochrome c oxidase assembly protein COX11, mitochondrial [K02258]
* 110757902: cytochrome c oxidase assembly protein COX11, mitochondrial-like isoform X1 [K02258]
* 110750316: cytochrome c oxidase assembly protein COX15-like [K02259; EC 1.17.99.9]
* 110758315: cytochrome c oxidase assembly protein COX15-like [K02259; EC 1.17.99.9]
* 110773306: cytochrome c oxidase copper chaperone 1-like [K02260]
* CYTC-2 (110755994): cytochrome c isoform X1 [K08738]
* ATPC1 (110763090): ATP synthase gamma chain, chloroplastic [K02115]
* 110769744: ATP synthase gamma chain, chloroplastic-like [K02115]
* 110757675: ATP synthase delta chain, chloroplastic [K02113]
* ATPD (110757875): ATP synthase subunit delta, chloroplastic [K02113]
* PDE334 (110763773): ATP synthase subunit b', chloroplastic [K02109]
* 110746376: ATP synthase subunit beta, mitochondrial [K02133; EC 7.1.2.2]
* 110765430: ATP synthase subunit beta, mitochondrial [K02133; EC 7.1.2.2]
* ATP3 (110753368): ATP synthase subunit gamma, mitochondrial [K02136]
* 110756271: ATP synthase subunit delta', mitochondrial [K02134]
* 110764155: ATP synthase subunit delta', mitochondrial-like [K02134]
* 110772819: ATP synthase subunit epsilon, mitochondrial [K02135]
* ATP5 (110744901): ATP synthase subunit O, mitochondrial [K02137]
* ATPQ (110760572): ATP synthase subunit d, mitochondrial [K02138]
* 110744836: uncharacterized protein LOC110744836 [K02140]
* 110751088: uncharacterized protein LOC110751088 [K02140]
* 110769888: uncharacterized protein LOC110769888 [K02140]
* 110750002: V-type proton ATPase catalytic subunit [K02145; EC 7.1.2.2]
* VAB2 (110753753): V-type proton ATPase subunit B2 [K02147]
* DET3 (110764394): V-type proton ATPase subunit [K02148]
